Organism: Hordeum vulgare
Source: MapMan bin assignment (PLAZA 5.0)

Genes assigned to this bin (1):
- Horvu_MOREX_1H01G081300

MapMan bin: RNA processing > organelle machinery > pre-mRNA splicing > plastidial RNA splicing > group-II intron splicing > splicing factor (WSL4)
Identifier: 16.11.4.1.1.11
Parent bin: RNA processing > organelle machinery > pre-mRNA splicing > plastidial RNA splicing > group-II intron splicing
